Purine salvage in Methanobrevibacter ruminantium M1

Genome GCF_000024185.1 (Euryarchaeota); 2 of 5 orthologous groups present.

- XapA, Purine nucleoside phosphorylase (COG0005; EC 2.4.2.1): MRU_RS02170 (WP_012955229.1, 257 aa)
- Apt, Adenine/guanine phosphoribosyltransferases (COG0503; EC 2.4.2.7): MRU_RS00830 (WP_012954973.1, 188 aa)
Not found in this genome: DeoD (COG0813), HptA (COG0634), Hpt1 (COG2236)
